Organism: Amycolatopsis bartoniae. Proteins placed by automatic annotation (unreviewed entries).

Member: glycerol-3-phosphate dehydrogenase [NAD(P)(+)] (EC 1.1.1.94); glycerol-3-phosphate dehydrogenase (NAD(+)) (EC 1.1.1.8). Genes: gpsA (GCM10017566_41530, A0A8H9IUV3)
  sn-glycerol 3-phosphate + NAD(+) = dihydroxyacetone phosphate + NADH + H(+) [RHEA:11092]
  sn-glycerol 3-phosphate + NADP(+) = dihydroxyacetone phosphate + NADPH + H(+) [RHEA:11096]

Pathway: glycerophospholipid metabolism (membrane lipid metabolism) in Amycolatopsis bartoniae.
